Cationic antimicrobial peptide (CAMP) resistance - Nitratifractor salsuginis
KEGG pathway nsa01503
Organism: Nitratifractor salsuginis (Prokaryotes > Bacteria > Campylobacterota > Nitratifractor)
Derived from the reference map by orthology, which does not show that the pathway is active here.
Class: Human Diseases > Drug resistance: antimicrobial

Interactions and regulation (reference wiring, genes placed by orthology):
  Key: -> activation, -| inhibition, => induced expression, =| repressed expression, --- binding, -+- dissociation, ..> indirect effect, -/- lost interaction, ... state change.
  Nitsa_1218 [lpxA] -> KDO2-lipid A

Genes:
  Nitsa_0865: cell wall hydrolase/autolysin [K01448; EC 3.5.1.28]
  Nitsa_0333: outer membrane efflux protein [K12340]
  Nitsa_2092: outer membrane efflux protein [K12340]
  Nitsa_1218: acyl-(acyl-carrier-protein)--UDP-N-acetylglucosamine O-acyltransferase [K00677; EC 2.3.1.129]
